Pathway: Purine metabolism - Sulfurimonas sp. CVO
KEGG pathway sulc00230
Organism: Sulfurimonas sp. CVO (Prokaryotes > Bacteria > Campylobacterota > Sulfurimonas)
Derived from the reference map by orthology, which does not show that the pathway is active here.
Class: Metabolism > Nucleotide metabolism

[Guanine ribonucleotide biosynthesis, IMP => GDP,GTP (module M00050, complete in this genome)]
1) IMP => Xanthosine 5'-phosphate. IMP + NAD+ + H2O <=> Xanthosine 5'-phosphate + NADH + H+ (R01130, EC 1.1.1.205). Catalysed by IMP dehydrogenase: guaB (CVO_06105).
2) Xanthosine 5'-phosphate => GMP. ATP + Xanthosine 5'-phosphate + Ammonia <=> AMP + Diphosphate + GMP (R01230, EC 6.3.5.2). Catalysed by GMP synthase (glutamine-hydrolysing): CVO_07655. Alternatively: ATP + Xanthosine 5'-phosphate + L-Glutamine + H2O <=> AMP + Diphosphate + GMP + L-Glutamate (R01231, EC 6.3.5.2). Catalysed by GMP synthase (glutamine-hydrolysing): CVO_07655.
3) GMP <=> GDP. ATP + GMP <=> ADP + GDP (R00332, EC 2.7.4.8). Catalysed by guanylate kinase: CVO_01350.
4) GDP <=> GTP. ATP + GDP <=> ADP + GTP (R00330, EC 2.7.4.6). Catalysed by nucleoside-diphosphate kinase: CVO_01460.

[Adenine ribonucleotide biosynthesis, IMP => ADP,ATP (module M00049, complete in this genome)]
1) IMP => N6-(1,2-Dicarboxyethyl)-AMP. GTP + IMP + L-Aspartate <=> GDP + Orthophosphate + N6-(1,2-Dicarboxyethyl)-AMP (R01135, EC 6.3.4.4). Catalysed by adenylosuccinate synthase: CVO_00550.
2) N6-(1,2-Dicarboxyethyl)-AMP => AMP. N6-(1,2-Dicarboxyethyl)-AMP <=> Fumarate + AMP (R01083, EC 4.3.2.2). Catalysed by adenylosuccinate lyase: CVO_09565.
3) AMP <=> ADP. ATP + AMP <=> 2 ADP (R00127, EC 2.7.4.3). Catalysed by adenylate kinase: CVO_04395, CVO_04400.
4) ADP <=> ATP. ATP + NDP <=> ADP + Nucleoside triphosphate (R00331, EC 2.7.4.6). Catalysed by nucleoside-diphosphate kinase: CVO_01460.

[Deoxyribonucleotide biosynthesis, ADP/GDP/CDP/UDP => dATP/dGTP/dCTP/dUTP (module M00053, complete in this genome)]
1) ADP => dADP. dADP + Thioredoxin disulfide + H2O <=> Thioredoxin + ADP (R02017, EC 1.17.4.1). Catalysed by ribonucleoside-diphosphate reductase alpha chain: CVO_09560; ribonucleoside-diphosphate reductase beta chain: CVO_09480.
2) dADP <=> dATP. ATP + dADP <=> ADP + dATP (R01137, EC 2.7.4.6). Catalysed by nucleoside-diphosphate kinase: CVO_01460.
3) New starting compound: GDP => dGDP. dGDP + Thioredoxin disulfide + H2O <=> GDP + Thioredoxin (R02019, EC 1.17.4.1). Catalysed by ribonucleoside-diphosphate reductase alpha chain: CVO_09560; ribonucleoside-diphosphate reductase beta chain: CVO_09480.
4) dGDP <=> dGTP. ATP + dGDP <=> ADP + dGTP (R01857, EC 2.7.4.6). Catalysed by nucleoside-diphosphate kinase: CVO_01460.
5) New starting compound: CDP => dCDP. dCDP + Thioredoxin disulfide + H2O <=> Thioredoxin + CDP (R02024, EC 1.17.4.1). Catalysed by ribonucleoside-diphosphate reductase alpha chain: CVO_09560; ribonucleoside-diphosphate reductase beta chain: CVO_09480.
6) dCDP => dCTP. ATP + dCDP <=> ADP + dCTP (R02326, EC 2.7.4.6). Catalysed by nucleoside-diphosphate kinase: CVO_01460.
7) New starting compound: UDP => dUDP. dUDP + Thioredoxin disulfide + H2O <=> Thioredoxin + UDP (R02018, EC 1.17.4.1). Catalysed by ribonucleoside-diphosphate reductase alpha chain: CVO_09560; ribonucleoside-diphosphate reductase beta chain: CVO_09480.
8) dUDP => dUTP. ATP + dUDP <=> ADP + dUTP (R02331, EC 2.7.4.6). Catalysed by nucleoside-diphosphate kinase: CVO_01460.

[De novo purine biosynthesis, PRPP + glutamine => IMP (module M00048, partly present)]
1) 5-Phospho-alpha-D-ribose 1-diphosphate + L-Glutamine => 5-Phosphoribosylamine. 5-Phosphoribosylamine + Diphosphate + L-Glutamate <=> L-Glutamine + 5-Phospho-alpha-D-ribose 1-diphosphate + H2O (R01072, EC 2.4.2.14). Catalysed by amidophosphoribosyltransferase: CVO_00915.
2) 5-Phosphoribosylamine => 5'-Phosphoribosylglycinamide. ATP + 5-Phosphoribosylamine + Glycine <=> ADP + Orthophosphate + 5'-Phosphoribosylglycinamide (R04144, EC 6.3.4.13). Catalysed by phosphoribosylamine---glycine ligase: purD (CVO_07645).
3) 5'-Phosphoribosylglycinamide => 5'-Phosphoribosyl-N-formylglycinamide. 10-Formyltetrahydrofolate + 5'-Phosphoribosylglycinamide <=> Tetrahydrofolate + 5'-Phosphoribosyl-N-formylglycinamide (R04325, EC 2.1.2.2). Catalysed by phosphoribosylglycinamide formyltransferase 1: CVO_02010. Alternatively: Formate + ATP + 5'-Phosphoribosylglycinamide <=> ADP + Orthophosphate + 5'-Phosphoribosyl-N-formylglycinamide (R06974, EC 6.3.1.21). Catalysed by phosphoribosylglycinamide formyltransferase 2: CVO_09345.
4) 5'-Phosphoribosyl-N-formylglycinamide => 2-(Formamido)-N1-(5'-phosphoribosyl)acetamidine. ATP + 5'-Phosphoribosyl-N-formylglycinamide + L-Glutamine + H2O <=> ADP + Orthophosphate + 2-(Formamido)-N1-(5'-phosphoribosyl)acetamidine + L-Glutamate (R04463, EC 6.3.5.3). Catalysed by phosphoribosylformylglycinamidine synthase subunit PurS: purS (CVO_07320); phosphoribosylformylglycinamidine synthase subunit PurQ / glutaminase: purQ (CVO_07325); phosphoribosylformylglycinamidine synthase subunit PurL: purL (CVO_07110).
5) 2-(Formamido)-N1-(5'-phosphoribosyl)acetamidine => Aminoimidazole ribotide. ATP + 2-(Formamido)-N1-(5'-phosphoribosyl)acetamidine <=> ADP + Orthophosphate + Aminoimidazole ribotide (R04208, EC 6.3.3.1). Catalysed by phosphoribosylformylglycinamidine cyclo-ligase: CVO_00025.
6) Aminoimidazole ribotide => 5-Carboxyamino-1-(5-phospho-D-ribosyl)imidazole. Reaction R07404. No gene is listed for this step.
7) 5-Carboxyamino-1-(5-phospho-D-ribosyl)imidazole <=> 1-(5-Phospho-D-ribosyl)-5-amino-4-imidazolecarboxylate (R07405, EC 5.4.99.18). Catalysed by 5-(carboxyamino)imidazole ribonucleotide mutase: purE (CVO_00945).
8) 1-(5-Phospho-D-ribosyl)-5-amino-4-imidazolecarboxylate <=> 1-(5'-Phosphoribosyl)-5-amino-4-(N-succinocarboxamide)-imidazole. ATP + 1-(5-Phospho-D-ribosyl)-5-amino-4-imidazolecarboxylate + L-Aspartate <=> ADP + Orthophosphate + 1-(5'-Phosphoribosyl)-5-amino-4-(N-succinocarboxamide)-imidazole (R04591, EC 6.3.2.6). Catalysed by phosphoribosylaminoimidazole-succinocarboxamide synthase: CVO_07315.
9) 1-(5'-Phosphoribosyl)-5-amino-4-(N-succinocarboxamide)-imidazole <=> 1-(5'-Phosphoribosyl)-5-amino-4-imidazolecarboxamide. 1-(5'-Phosphoribosyl)-5-amino-4-(N-succinocarboxamide)-imidazole <=> Fumarate + 1-(5'-Phosphoribosyl)-5-amino-4-imidazolecarboxamide (R04559, EC 4.3.2.2). Catalysed by adenylosuccinate lyase: CVO_09565.
10) 1-(5'-Phosphoribosyl)-5-amino-4-imidazolecarboxamide => 1-(5'-Phosphoribosyl)-5-formamido-4-imidazolecarboxamide. 10-Formyltetrahydrofolate + 1-(5'-Phosphoribosyl)-5-amino-4-imidazolecarboxamide <=> Tetrahydrofolate + 1-(5'-Phosphoribosyl)-5-formamido-4-imidazolecarboxamide (R04560, EC 2.1.2.3). Catalysed by phosphoribosylaminoimidazolecarboxamide formyltransferase / IMP cyclohydrolase: purH (CVO_07090).
11) 1-(5'-Phosphoribosyl)-5-formamido-4-imidazolecarboxamide <=> IMP. IMP + H2O <=> 1-(5'-Phosphoribosyl)-5-formamido-4-imidazolecarboxamide (R01127, EC 3.5.4.10). Catalysed by phosphoribosylaminoimidazolecarboxamide formyltransferase / IMP cyclohydrolase: purH.

[Adenine ribonucleotide degradation, AMP => Urate (module M00958, partly present)]
1) AMP => IMP. Reaction R00181. No gene is listed for this step.
2) IMP => Inosine. IMP + H2O <=> Inosine + Orthophosphate (R01126, EC 3.1.3.5). Catalysed by 5'/3'-nucleotidase: surE (CVO_02280).
3) From the substrate of step 1: AMP => Adenosine. AMP + H2O <=> Adenosine + Orthophosphate (R00183, EC 3.1.3.5). Catalysed by 5'/3'-nucleotidase: surE.
4) Adenosine => Inosine. Adenosine + H2O <=> Inosine + Ammonia (R01560, EC 3.5.4.4). Catalysed by purine-nucleoside/S-methyl-5'-thioadenosine phosphorylase / adenosine deaminase: pgeF (CVO_07370).
5) Inosine <=> Hypoxanthine. Inosine + Orthophosphate <=> Hypoxanthine + alpha-D-Ribose 1-phosphate (R01863, EC 2.4.2.1). Catalysed by purine-nucleoside/S-methyl-5'-thioadenosine phosphorylase / adenosine deaminase: pgeF; purine/pyrimidine-nucleoside phosphorylase: CVO_09540.
6) Hypoxanthine => Xanthine. Reaction R01768 or R01769. No gene is listed for this step.
7) Xanthine => Urate. Reaction R02103 or R02107. No gene is listed for this step.

[Guanine ribonucleotide degradation, GMP => Urate (module M00959, partly present)]
1) GMP => Guanosine. GMP + H2O <=> Guanosine + Orthophosphate (R01227, EC 3.1.3.5). Catalysed by 5'/3'-nucleotidase: surE.
2) Guanosine <=> Guanine. Guanosine + Orthophosphate <=> Guanine + alpha-D-Ribose 1-phosphate (R02147, EC 2.4.2.1). Catalysed by purine-nucleoside/S-methyl-5'-thioadenosine phosphorylase / adenosine deaminase: pgeF; purine/pyrimidine-nucleoside phosphorylase: CVO_09540.
3) Guanine => Xanthine. Guanine + H2O <=> Xanthine + Ammonia (R01676, EC 3.5.4.3). Catalysed by guanine deaminase: CVO_01115.
4) Xanthine => Urate. Reaction R02103 or R02107. No gene is listed for this step.

[Further reactions]
* D-Ribose 5-phosphate => 5-Phospho-alpha-D-ribose 1-diphosphate. ATP + D-Ribose 5-phosphate <=> AMP + 5-Phospho-alpha-D-ribose 1-diphosphate (R01049, EC 2.7.6.1). Catalysed by ribose-phosphate pyrophosphokinase: CVO_01980.
* 1-(5'-Phosphoribosyl)-5-amino-4-imidazolecarboxamide <=> 5-Amino-4-imidazolecarboxyamide. 1-(5'-Phosphoribosyl)-5-amino-4-imidazolecarboxamide + Diphosphate <=> 5-Amino-4-imidazolecarboxyamide + 5-Phospho-alpha-D-ribose 1-diphosphate (R04378, EC 2.4.2.7). Catalysed by adenine phosphoribosyltransferase: CVO_04270.
* dAMP <=> dADP. ATP + dAMP <=> ADP + dADP (R01547, EC 2.7.4.3). Catalysed by adenylate kinase: CVO_04395, CVO_04400.
* dAMP <=> Deoxyadenosine. dAMP + H2O <=> Deoxyadenosine + Orthophosphate (R02088, EC 3.1.3.5). Catalysed by 5'/3'-nucleotidase: surE.
* AMP <=> Adenine. AMP + Diphosphate <=> Adenine + 5-Phospho-alpha-D-ribose 1-diphosphate (R00190, EC 2.4.2.7). Catalysed by adenine phosphoribosyltransferase: CVO_04270.
* Adenosine <=> Adenine. Adenosine + Orthophosphate <=> Adenine + alpha-D-Ribose 1-phosphate (R01561, EC 2.4.2.1). Catalysed by purine-nucleoside/S-methyl-5'-thioadenosine phosphorylase / adenosine deaminase: pgeF; purine/pyrimidine-nucleoside phosphorylase: CVO_09540.
* Xanthine => Xanthosine 5'-phosphate. Xanthosine 5'-phosphate + Diphosphate <=> Xanthine + 5-Phospho-alpha-D-ribose 1-diphosphate (R02142, EC 2.4.2.22). Catalysed by xanthine phosphoribosyltransferase: CVO_07785.
* Xanthosine 5'-phosphate => Xanthosine. Xanthosine 5'-phosphate + H2O <=> Xanthosine + Orthophosphate (R02719, EC 3.1.3.5). Catalysed by 5'/3'-nucleotidase: surE.
* Xanthosine <=> Xanthine. Xanthosine + Orthophosphate <=> Xanthine + alpha-D-Ribose 1-phosphate (R02297, EC 2.4.2.1). Catalysed by purine/pyrimidine-nucleoside phosphorylase: CVO_09540.
* ADP => P1,P4-Bis(5'-adenosyl)tetraphosphate. ADP + ATP <=> Orthophosphate + P1,P4-Bis(5'-adenosyl)tetraphosphate (R00126, EC 2.7.7.53). Catalysed by ATP adenylyltransferase: CVO_05070.
* 3',5'-Cyclic AMP => AMP. 3',5'-Cyclic AMP + H2O <=> AMP (R00191, EC 3.1.4.17). Catalysed by 3',5'-cyclic-nucleotide phosphodiesterase: CVO_06320.
* ATP => dATP. ATP + Formate <=> dATP + CO2 + H2O (R11634, EC 1.1.98.6). Catalysed by ribonucleoside-triphosphate reductase (formate): CVO_03775.
* Guanine => GMP. GMP + Diphosphate <=> Guanine + 5-Phospho-alpha-D-ribose 1-diphosphate (R01229, EC 2.4.2.22). Catalysed by xanthine phosphoribosyltransferase: CVO_07785.
* dGTP => dGMP. dGTP + H2O <=> dGMP + Diphosphate (R01855, EC 3.6.1.-). Catalysed by XTP/dITP diphosphohydrolase: rdgB (CVO_00530).
* dGMP <=> Deoxyguanosine. dGMP + H2O <=> Deoxyguanosine + Orthophosphate (R01968, EC 3.1.3.5). Catalysed by 5'/3'-nucleotidase: surE.
* dGMP <=> dGDP. ATP + dGMP <=> ADP + dGDP (R02090, EC 2.7.4.8). Catalysed by guanylate kinase: CVO_01350.
* N6-Succino-2-amino-2'-deoxyadenylate => dZMP. N6-Succino-2-amino-2'-deoxyadenylate <=> dZMP + Fumarate (R12851, EC 4.3.2.2). Catalysed by adenylosuccinate lyase: CVO_09565.
* dZMP => dZDP. dZMP + ATP <=> dZDP + ADP (R12852, EC 2.7.4.8). Catalysed by guanylate kinase: CVO_01350.
* dZDP => dZTP. dZDP + ATP <=> dZTP + ADP (R12853, EC 2.7.4.6). Catalysed by nucleoside-diphosphate kinase: CVO_01460.
* dGTP => Deoxyguanosine. dGTP + H2O <=> Deoxyguanosine + Triphosphate (R01856, EC 3.1.5.1). Catalysed by dGTPase: CVO_06175, dgt (CVO_09450).
* GTP => Guanosine 3'-diphosphate 5'-triphosphate. ATP + GTP <=> AMP + Guanosine 3'-diphosphate 5'-triphosphate (R00429, EC 2.7.6.5). Catalysed by GTP diphosphokinase / guanosine-3',5'-bis(diphosphate) 3'-diphosphatase: CVO_06340.
* Guanosine 3'-diphosphate 5'-triphosphate <=> Guanosine 3',5'-bis(diphosphate). Guanosine 3'-diphosphate 5'-triphosphate + H2O <=> Guanosine 3',5'-bis(diphosphate) + Orthophosphate (R03409, EC 3.6.1.11, 3.6.1.40). Catalysed by exopolyphosphatase / guanosine-5'-triphosphate,3'-diphosphate pyrophosphatase: CVO_06590.
* Guanosine 3',5'-bis(diphosphate) <=> GDP. Guanosine 3',5'-bis(diphosphate) + H2O <=> GDP + Diphosphate (R00336, EC 3.1.7.2). Catalysed by GTP diphosphokinase / guanosine-3',5'-bis(diphosphate) 3'-diphosphatase: CVO_06340.
* 3',5'-Cyclic GMP => GMP. 3',5'-Cyclic GMP + H2O <=> GMP (R01234, EC 3.1.4.17). Catalysed by 3',5'-cyclic-nucleotide phosphodiesterase: CVO_06320.
* GTP => dGTP. GTP + Formate <=> dGTP + CO2 + H2O (R11633, EC 1.1.98.6). Catalysed by ribonucleoside-triphosphate reductase (formate): CVO_03775.
* IDP <=> ITP. ATP + IDP <=> ADP + ITP (R00722, EC 2.7.4.6). Catalysed by nucleoside-diphosphate kinase: CVO_01460.
* ITP => IMP. ITP + H2O <=> IMP + Diphosphate (R00720, EC 3.6.1.66). Catalysed by XTP/dITP diphosphohydrolase: rdgB.
* alpha-D-Ribose 1-phosphate <=> D-Ribose 5-phosphate (R01057, EC 5.4.2.2). Catalysed by phosphomannomutase / phosphoglucomutase: CVO_06785.
* XTP => Xanthosine 5'-phosphate. XTP + H2O <=> Xanthosine 5'-phosphate + Diphosphate (R02720, EC 3.6.1.66). Catalysed by XTP/dITP diphosphohydrolase: rdgB.
* dIDP <=> dITP. ATP + dIDP <=> ADP + dITP (R03530, EC 2.7.4.6). Catalysed by nucleoside-diphosphate kinase: CVO_01460.
* dITP => 2'-Deoxyinosine 5'-phosphate. dITP + H2O <=> 2'-Deoxyinosine 5'-phosphate + Diphosphate (R03531, EC 3.6.1.66). Catalysed by XTP/dITP diphosphohydrolase: rdgB.
* 2',3'-Cyclic AMP => 3'-AMP. 2',3'-Cyclic AMP + H2O <=> 3'-AMP (R03537, EC 3.1.4.16). Catalysed by 2',3'-cyclic-nucleotide 2'-phosphodiesterase: CVO_02185.
* 3'-AMP => Adenosine. 3'-AMP + H2O <=> Adenosine + Orthophosphate (R01562, EC 3.1.3.6). Catalysed by 5'/3'-nucleotidase: surE.
* 2',3'-Cyclic GMP => Guanosine 3'-phosphate. 2',3'-Cyclic GMP + H2O <=> Guanosine 3'-phosphate (R05135, EC 3.1.4.16). Catalysed by 2',3'-cyclic-nucleotide 2'-phosphodiesterase: CVO_02185.
* Guanosine 3'-phosphate => Guanosine. Guanosine 3'-phosphate + H2O <=> Guanosine + Orthophosphate (R02148, EC 3.1.3.6). Catalysed by 5'/3'-nucleotidase: surE.
* Sulfate => Adenylyl sulfate. ATP + Sulfate <=> Diphosphate + Adenylyl sulfate (R00529, EC 2.7.7.4). Catalysed by sulfate adenylyltransferase: CVO_02595.
* Adenylyl sulfate => P1,P4-Bis(5'-adenosyl)tetraphosphate. Adenylyl sulfate + ATP <=> Sulfate + P1,P4-Bis(5'-adenosyl)tetraphosphate (R01618, EC 2.7.7.53). Catalysed by ATP adenylyltransferase: CVO_05070.

[Modules complete in this genome]
* Adenine ribonucleotide biosynthesis, IMP => ADP,ATP (M00049)
* Guanine ribonucleotide biosynthesis, IMP => GDP,GTP (M00050)
* Deoxyribonucleotide biosynthesis, ADP/GDP/CDP/UDP => dATP/dGTP/dCTP/dUTP (M00053)
* PRPP biosynthesis, ribose-5P => PRPP (M00005)
